Cell cycle organisation > mitosis and meiosis > sister chromatid separation > spindle assembly checkpoint machinery > mitotic checkpoint kinase (BUB1)
Cenchrus purpureus, MapMan bin assignment (PLAZA 5.0)

Identifier: 13.3.4.5.1
Parent bin: Cell cycle organisation > mitosis and meiosis > sister chromatid separation > spindle assembly checkpoint machinery

Genes assigned to this bin (2):
- GWHGAORA006984
- GWHGAORA048789
